L-tyrosine biosynthesis in Erwinia psidii

Class: Amino-acid biosynthesis. Proteins placed by automatic annotation (unreviewed entries).

Sub-pathway: (4-hydroxyphenyl)pyruvate from prephenate (NAD(+) route)
Step 1 of 1: prephenate dehydrogenase (EC 1.3.1.12); chorismate mutase (EC 5.4.99.5). Genes: EB241_16925 (A0A3N6SEM2)
  prephenate + NAD(+) = 3-(4-hydroxyphenyl)pyruvate + CO2 + NADH [RHEA:13869]
  chorismate = prephenate [RHEA:13897]
